Organism: Oryza minuta

Inferred computationally, by protein orthology, from the curated rice pathway; names of forms and residue numbers follow that pathway's proteins.

Steps:

1. dihydrokaempferol + NADPH + H+ + O2 -> dihydroquercetin + NADP+ + H2O
Inputs: dihydrokaempferol + NADPH + H+ + O2
Outputs: dihydroquercetin + NADP+ + H2O
Takes place in: cytosol
Enzyme or catalyst: Homologues of flavonoid-3-hydroxylase (LOC_OS10G16974.1), flavonoid 3'-monooxygenase activity (EC 1.14.14.82)
Where:
  dihydroquercetin = (+)-taxifolin
  Homologues of flavonoid-3-hydroxylase (LOC_OS10G16974.1) = any of MiLcomp139694_c0_seq2, MiLcomp139694_c0_seq3, MiLcomp125622_c0_seq1, MiLcomp139694_c0_seq1

Members (4): MiLcomp125622_c0_seq1, MiLcomp139694_c0_seq1, MiLcomp139694_c0_seq2, MiLcomp139694_c0_seq3

These steps make up the pathway: Leucodelphinidin biosynthesis
Plant Reactome R-OMI-1119322; GO: obsolete leucoanthocyanidin biosynthetic process (GO:0051557)

Part of: Secondary metabolism